Urea degradation in Aspergillus tanneri

Class: Nitrogen metabolism. Proteins placed by automatic annotation (unreviewed entries).

Sub-pathway: CO(2) and NH(3) from urea (urease route)
Step 1 of 1: urease (EC 3.5.1.5). Genes: EYZ11_002895 (A0A4S3JPS9)
  urea + 2 H2O + H(+) = hydrogencarbonate + 2 NH4(+) [RHEA:20557]

Not placed at a step:
Other members. Genes: EYZ11_010018 (A0A4S3J6N8)
